Organism: Granulicatella adiacens ATCC 49175. Proteins placed by automatic annotation (unreviewed entries).

Other members. Genes: HMPREF0444_1586 (C8NI41)

Pathway: menaquinone biosynthesis (quinol/quinone metabolism) in Granulicatella adiacens ATCC 49175.
